Pathway: Bacterial secretion system - Bacillus tequilensis
KEGG pathway bteq03070
Organism: Bacillus tequilensis (Prokaryotes > Bacteria > Bacilli > Bacillus)
Genes are placed on KEGG's reference pathway by orthology. The organism may not use every step.
Only part of this genome's gene assignments is listed here.
Class: Environmental Information Processing > Membrane transport

Genes:
  secA (G4P54_18135): preprotein translocase subunit SecA [K03070; EC 7.4.2.8]
  secE (G4P54_00645): preprotein translocase subunit SecE [K03073]
  secG (G4P54_17260): preprotein translocase subunit SecG [K03075]
  secY (G4P54_00825): preprotein translocase subunit SecY [K03076]
  ffh (G4P54_08345): signal recognition particle protein [K03106; EC 3.6.5.4]
  ftsY (G4P54_08330): signal recognition particle-docking protein FtsY [K03110]
  tatAD (G4P54_01520): sec-independent protein translocase protein TatA [K03116]
  tatAY (G4P54_03295): sec-independent protein translocase protein TatA [K03116]
  tatAC (G4P54_10140): sec-independent protein translocase protein TatA [K03116]
  tatC (G4P54_01525): sec-independent protein translocase protein TatC [K03118]
  tatC (G4P54_03300): sec-independent protein translocase protein TatC [K03118]
  yajC (G4P54_14105): preprotein translocase subunit YajC [K03210]
  yidC (G4P54_12505): membrane protein insertase YidC [K03217]
  yidC (G4P54_21035): YidC family membrane integrase SpoIIIJ [K03217]
  secDF (G4P54_14080): protein translocase subunit SecDF [K12257]
